Galactose metabolism - Paraburkholderia ginsengisoli
KEGG pathway pgis00052
Organism: Paraburkholderia ginsengisoli (Prokaryotes > Bacteria > Betaproteobacteria > Paraburkholderia)
Genes are placed on KEGG's reference pathway by orthology. The organism may not use every step.
Class: Metabolism > Carbohydrate metabolism

Galactonate degradation, De Ley-Doudoroff pathway, galactonate => glycerate-3P (module M00552, complete in this genome)
(1) D-Galactonate => 2-Dehydro-3-deoxy-D-galactonate. D-Galactonate <=> 2-Dehydro-3-deoxy-D-galactonate + H2O (R03033, EC 4.2.1.6). Catalysed by galactonate dehydratase: dgoD (I6I06_14870).
(2) 2-Dehydro-3-deoxy-D-galactonate => 2-Dehydro-3-deoxy-6-phospho-D-galactonate. ATP + 2-Dehydro-3-deoxy-D-galactonate <=> ADP + 2-Dehydro-3-deoxy-6-phospho-D-galactonate (R03387, EC 2.7.1.58). Catalysed by 2-dehydro-3-deoxygalactonokinase: I6I06_14370.
(3) 2-Dehydro-3-deoxy-6-phospho-D-galactonate => D-Glyceraldehyde 3-phosphate. 2-Dehydro-3-deoxy-6-phospho-D-galactonate <=> Pyruvate + D-Glyceraldehyde 3-phosphate (R01064, EC 4.1.2.21). Catalysed by 2-dehydro-3-deoxyphosphogalactonate aldolase: I6I06_14375.
(4) D-Glyceraldehyde 3-phosphate => 3-Phospho-D-glyceroyl phosphate. D-Glyceraldehyde 3-phosphate + Orthophosphate + NAD+ <=> 3-Phospho-D-glyceroyl phosphate + NADH + H+ (R01061, EC 1.2.1.12). Catalysed by glyceraldehyde 3-phosphate dehydrogenase (phosphorylating): gap (I6I06_14475).
(5) 3-Phospho-D-glyceroyl phosphate => 3-Phospho-D-glycerate. ATP + 3-Phospho-D-glycerate <=> ADP + 3-Phospho-D-glyceroyl phosphate (R01512, EC 2.7.2.3). Catalysed by phosphoglycerate kinase: I6I06_15025.

Galactose degradation, Leloir pathway, galactose => alpha-D-glucose-1P (module M00632, partly present)
(1) D-Galactose <=> alpha-D-Galactose (R10619, EC 5.1.3.3). Catalysed by aldose 1-epimerase: I6I06_10770, I6I06_14410, I6I06_17750.
(2) alpha-D-Galactose => alpha-D-Galactose 1-phosphate. Reaction R01092. No gene is listed for this step.
(3) alpha-D-Galactose 1-phosphate + UDP-glucose <=> UDP-alpha-D-galactose + D-Glucose 1-phosphate. Reaction R00955. No gene is listed for this step.
(4) UDP-alpha-D-galactose <=> UDP-glucose. UDP-glucose <=> UDP-alpha-D-galactose (R00291, EC 5.1.3.2). Catalysed by UDP-glucose 4-epimerase: galE (I6I06_08370).

Further reactions
alpha-D-Glucose <=> alpha-D-Glucose 6-phosphate. ATP + alpha-D-Glucose <=> ADP + alpha-D-Glucose 6-phosphate (R01786, EC 2.7.1.2). Catalysed by glucokinase: I6I06_07915.
Galactan => D-Galactose. Galactan + H2O <=> D-Galactose + Galactan (R01105, EC 3.2.1.23). Catalysed by beta-galactosidase: I6I06_18855, I6I06_25010.
D-Glucose 1-phosphate <=> UDP-glucose. UTP + D-Glucose 1-phosphate <=> Diphosphate + UDP-glucose (R00289, EC 2.7.7.9). Catalysed by UTP--glucose-1-phosphate uridylyltransferase: galU (I6I06_00780), galU (I6I06_04135), galU (I6I06_20420).
D-Glucose 1-phosphate <=> alpha-D-Glucose 6-phosphate (R00959, EC 5.4.2.2). Catalysed by phosphomannomutase / phosphoglucomutase: I6I06_08350.

Compounds on the reference map, across all species
UDP-glucose; D-Glucose; UDP-alpha-D-galactose; D-Fructose 6-phosphate; Sucrose; D-Fructose; D-Glucose 1-phosphate; Glycerone phosphate; Glycerol; D-Glyceraldehyde 3-phosphate; D-Galactose; myo-Inositol; D-Mannose; Lactose; alpha-D-Glucose; alpha-D-Galactose 1-phosphate; Raffinose; D-Glyceraldehyde; alpha-D-Glucose 6-phosphate; D-Sorbitol; D-Tagatose; D-Galactonate; alpha-D-Galactose; D-Tagatose 6-phosphate; D-Galactose 6-phosphate; N-Acetyl-D-galactosamine; 2-Dehydro-3-deoxy-D-galactonate; alpha-D-Galactosyl-(1->3)-1D-myo-inositol; 2-Dehydro-3-deoxy-6-phospho-D-galactonate; Stachyose; Galactitol; D-Galactosamine; D-Galactono-1,5-lactone; D-Galactono-1,4-lactone; UDP-alpha-D-galactofuranose; D-Tagatose 1,6-bisphosphate; Lactose 6'-phosphate; Melibiitol; Epimelibiose; 3-beta-D-Galactosyl-sn-glycerol; Melibiose; D-Gal alpha 1->6D-Gal alpha 1->6D-Glucose; Galactan; Galactitol 1-phosphate; N-Acetyl-D-galactosamine 6-phosphate; D-Galactosamine 6-phosphate

Modules complete in this genome
Galactonate degradation, De Ley-Doudoroff pathway, galactonate => glycerate-3P (M00552)

Related pathways
Glycolysis / Gluconeogenesis; Pentose phosphate pathway; Pentose and glucuronate interconversions; Fructose and mannose metabolism; Amino sugar and nucleotide sugar metabolism
